UDP-N-acetyl-alpha-D-glucosamine biosynthesis in Paenibacillus validus

Class: Nucleotide-sugar biosynthesis. Proteins placed by automatic annotation (unreviewed entries).

Sub-pathway: UDP-N-acetyl-alpha-D-glucosamine from N-acetyl-alpha-D-glucosamine 1-phosphate
Step 1 of 1: UDP-N-acetylglucosamine diphosphorylase (EC 2.7.7.23); glucosamine-1-phosphate N-acetyltransferase (EC 2.3.1.157). Genes: glmU (GNP93_22365, A0A7X2ZEC9)
  N-acetyl-alpha-D-glucosamine 1-phosphate + UTP + H(+) = UDP-N-acetyl-alpha-D-glucosamine + diphosphate [RHEA:13509]
  alpha-D-glucosamine 1-phosphate + acetyl-CoA = N-acetyl-alpha-D-glucosamine 1-phosphate + CoA + H(+) [RHEA:13725]
